DZIP1: predicted functional interactions
Reactome functional interaction network. Organism: Homo sapiens.

DZIP1 has a predicted functional interaction (classifier score) with GSK3B (0.91).